EMBL GEMs Polaribacter dokdonensis DSW 5, a genome-scale metabolic model of Polaribacter dokdonensis DSW 5: subsystems with one or two reactions
The model file names no subsystems; reactions are grouped by the subsystem or pathway that their identifiers have in BiGG, VMH, KEGG or MetaCyc, so a group may be only a fragment of its pathway.

Ubiquinone and other terpenoid-quinone biosynthesis
1. 2 succinyl 6 hydroxy 2 4 cyclohexadiene 1 carboxylate synthase, EC 2.2.1.9, 2.5.1.64, 4.1.1.71
   2-Oxoglutarate + H+ + Isochorismate -> 2-Succinyl-6-hydroxy-2,4-cyclohexadiene-1-carboxylate + CO2 + Pyruvate  (cytosol)
   Genes: WP_053975082.1

Aminosugars metabolism
1. Phosphoacetylglucosamine mutase, EC 5.4.2.3
   N-Acetyl-D-glucosamine 6-phosphate <-> N-Acetyl-D-glucosamine 1-phosphate  (cytosol)

Fatty Acid Degradation
1. Acyl-CoA dehydrogenase (butanoyl-CoA), EC 1.3.99.2
   Crotonoyl-CoA + H+ + NADH -> Butanoyl-CoA + NAD+  (cytosol)
   Genes: WP_053972789.1 or WP_053972870.1 or WP_053972963.1
2. Acyl-CoA dehydrogenase (hexanoyl-CoA), EC 1.3.1.44
   H+ + Trans-Hex-2-enoyl-CoA + NADH -> Hexanoyl-CoA (n-C6:0CoA) + NAD+  (cytosol)
   Genes: WP_053972789.1 or WP_053972963.1

IMP Biosynthesis
1. Phosphoribosylaminoimidazole carboxylase, EC 4.1.1.21
   5-amino-1-(5-phospho-D-ribosyl)imidazole + CO2 <-> 5-amino-1-(5-phospho-D-ribosyl)imidazole-4-carboxylate + H+  (cytosol)
   Genes: WP_053973582.1 and WP_053973583.1

TCA cycle
1. Pyruvate dehydrogenase (dihydrolipoamide dehydrogenase) reversible, EC 1.8.1.4
   NAD+ + Dihydrolipoamide -> H+ + NADH + Lipoamide  (cytosol)
   Genes: WP_053973589.1 or WP_053975060.1
2. Oxoglutarate dehydrogenase (lipoamide), EC 1.2.4.2
   2-Oxoglutarate + H+ + Lipoamide <-> CO2 + S Succinyldihydrolipoamide  (cytosol)
   Genes: WP_053973965.1

Glycerolipid metabolism
1. Alcohol dehydrogenase  glycerol  NADP, EC 1.1.1.72
   D-Glyceraldehyde + H+ + NADPH -> Glycerol + NADP+  (cytosol)
   Genes: WP_053973916.1

Starch metabolism
1. Amylose hydrolysis by alpha-1,4-amylase
   199 H2O + Amylose (n=300 repeat units, alpha-1,4-glc) -> 100 D-Glucose + 100 Maltose  (extracellular space)
   Genes: WP_053974394.1

Phenylalanine, tyrosine and tryptophan biosynthesis
1. Anthranilate synthase 2, EC 4.1.3.27
   Chorismate + Ammonium -> Anthranilate + H+ + H2O + Pyruvate  (cytosol)
   Genes: WP_053973202.1 and WP_053973203.1

Transport, ABC system
1. Choline sulfate ABC transporter
   ATP [cytosol] + H2O [cytosol] + Choline sulfate [periplasm] -> ADP [cytosol] + H+ [cytosol] + Phosphate [cytosol] + Choline sulfate [cytosol]

Alternate Carbon and Nitrogen source, Amines and Polyamines Metabolism
1. CHOLINE-SULFATASE-RXN, EC 3.1.6.6
   H2O + Choline sulfate -> Choline + H+ + Sulfate  (cytosol)
   Genes: WP_053974593.1

Glycine, serine and threonine metabolism
1. L-cysteine, EC 4.2.1.22
   Hydrogen sulfide + L-Serine -> L-Cysteine + H2O  (cytosol)
   Genes: WP_053974486.1

Membrane bioenergetics
1. Menaquinol oxidase  71 protons
   2 H+ [cytosol] + 0.5 O2 [cytosol] + Menaquinol 7 [cytosol] -> H2O [cytosol] + 2 H+ [extracellular space] + Menaquinone 7 [cytosol]

Purine metabolism
1. Deoxyadenosine kinase, EC 2.7.1.76
   ATP + Deoxyadenosine -> ADP + DAMP + H+  (cytosol)
   Genes: WP_015482078.1
2. Deoxyguanosine kinase, EC 2.7.1.113, 2.7.1.145, 2.7.1.74
   ATP + Deoxyguanosine -> ADP + DGMP + H+  (cytosol)
   Genes: WP_053973402.1

Secondary transporters
1. 2-dehydro-3-deoxy-D-gluconate transport via proton symport, reversible
   2-Dehydro-3-deoxy-D-gluconate [extracellular space] + H+ [extracellular space] <-> 2-Dehydro-3-deoxy-D-gluconate [cytosol] + H+ [cytosol]

UTP/CTP de novo Synthesis
1. DHORD3, EC 1.3.3.1
   (S)-Dihydroorotate + Menaquinone 6 <-> Orotate + Menaquinol 6  (cytosol)
   Genes: WP_053974596.1

Methane metabolism
1. Formate dehydrogenase, EC 1.2.1.2
   Formate + NAD+ -> CO2 + NADH  (cytosol)
   Genes: WP_053972768.1 and WP_053972769.1

Energy Metabolism
1. Quinon:iron(III) oxidoreductase
   2 Fe3+ [extracellular space] + Ubiquinol [cytosol] -> 2 Fe2+ [extracellular space] + 2 H+ [extracellular space] + Ubiquinone [cytosol]

Central Metabolism
1. 3-oxoacid CoA-transferase (Succinyl-CoA: acetoacetate), EC 2.8.3.5
   Acetoacetate + Succinyl-CoA -> Acetoacetyl-CoA + Succinate  (cytosol)
   Genes: WP_053973511.1 or WP_053973512.1 or (WP_053973511.1 and WP_053973512.1)
2. Fumarate reductase / succinate dehydrogenase (irreversible) (periplasmic, membrane potential dissipating)
   Menaquinone 8 [cytosol] + Succinate [cytosol] + 2 H+ [periplasm] -> Fumarate [cytosol] + 2 H+ [cytosol] + Menaquinol 8 [cytosol]
   Genes: WP_015481374.1 and WP_053973927.1 and WP_053973928.1

Membrane Metabolism
1. GGLUCT2
   5 L Glutamyl L alanine -> L-Alanine + 5-Oxoproline  (cytosol)

Galactose metabolism
1. Beta-glucuronidase (tryptophanyl)
   H2O + Tryptophanyl-beta-D-glucuronide -> D-Glucuronate + H+ + L-Tryptophan  (cytosol)
2. Glucuronosyltransferase (tryptophanyl)
   L-Tryptophan + UDP-D-glucuronate <-> UDP + Tryptophanyl-beta-D-glucuronide  (cytosol)

Putative Transporters
1. 4-aminobutyrate/glutamate antiport
   4-Aminobutanoate [cytosol] + L-Glutamate [extracellular space] <-> L-Glutamate [cytosol] + 4-Aminobutanoate [extracellular space]

Glycogen Metabolism
1. Glycogen hydrolysis by samylases
   1124 H2O + Glycogen (n=1500 repeat units) (glc alpha 1,4/6 glc) -> 750 D-Glucose + 375 Maltose  (extracellular space)
   Genes: WP_053974394.1

Glyoxylate and dicarboxylate metabolism
1. Glycolate oxidase, EC 1.1.3.15
   Glycolate + O2 -> Glyoxylate + Hydrogen peroxide  (cytosol)

Methylglyoxal Metabolism
1. Hydroxyacylglutathione hydrolase, EC 3.1.2.6
   H2O + (R)-S-Lactoylglutathione -> Reduced glutathione + H+ + D-Lactate  (cytosol)
   Genes: WP_053973534.1
2. Methylglyoxal synthase, EC 4.2.3.3
   Dihydroxyacetone phosphate -> Methylglyoxal + Phosphate  (cytosol)
   Genes: none (spontaneous)

Calvin cycle/Pentose phosphate pathway
1. Glyoxalase I; Ni-dependent, EC 4.4.1.5
   (R)-S-Lactoylglutathione <-> Reduced glutathione + Methylglyoxal  (cytosol)

Glutathione metabolism
1. Glutathione peridoxase, EC 1.11.1.9
   2 Reduced glutathione + Hydrogen peroxide -> Oxidized glutathione + 2 H2O  (cytosol)
   Genes: WP_053972884.1
2. 5-Oxoproline amidohydrolase (ATP-hydrolysing) (ir), EC 3.5.2.9
   ATP + 2 H2O + 5-Oxoproline -> ADP + L-Glutamate + H+ + Phosphate  (cytosol)

Other Amino Acid Metabolism
1. G glutamyltransferase, EC 2.3.2.2
   L-Alanine + Reduced glutathione -> Cys-Gly + 5 L Glutamyl L alanine  (cytosol)
   Genes: WP_053972759.1

Butanoate metabolism
1. HCO3 equilibration reaction, EC 4.2.1.1
   CO2 + H2O <-> H+ + Bicarbonate  (cytosol)
   Genes: WP_053973748.1 or WP_053973749.1 (can also be spontaneous)

Terpenoid backbone biosynthesis
1. Hydroxymethylglutaryl-CoA lyase, EC 4.1.3.4
   Hydroxymethylglutaryl CoA -> Acetoacetate + Acetyl-CoA  (cytosol)
   Genes: WP_053974643.1

Citrate cycle (TCA cycle)
1. Isocitrate dehydrogenase (NAD), EC 1.1.1.41
   Isocitrate + NAD+ <-> 2-Oxoglutarate + CO2 + NADH  (cytosol)
   Genes: WP_053975192.1

Fatty acid elongation
1. B-ketoacyl synthetase (palmitate, n-C16:0), EC 2.3.1.85
   Acetyl-CoA + 20 H+ + 7 Malonyl-CoA + 14 NADPH -> 7 CO2 + 8 CoA + 6 H2O + Hexadecanoate (n-C16:0) + 14 NADP+  (cytosol)
   Genes: WP_053973043.1 and WP_053973919.1

Respiratory chain
1. LDH D1
   D-Lactate + Menaquinone 6 -> Pyruvate + Menaquinol 6  (cytosol)
   Genes: WP_053975029.1

Laminarine Metabolism
1. Laminarinase (extracellular)
   14 H2O + Laminarin (n=30 repeat units, beta -1,3 glc) -> 15 Laminaribiose  (extracellular space)
   Genes: WP_053973322.1

Starch and sucrose metabolism
1. Alpha glucosidase, EC 3.2.1.20
   H2O + Maltose -> 2 D-Glucose  (cytosol)
   Genes: WP_053972831.1
2. Maltose phosphorylase, EC 2.4.1.8
   Maltose + Phosphate -> D-Glucose + Beta D Glucose 1 phosphate  (cytosol)
   Genes: WP_053974393.1

Fructose and mannose metabolism
1. Mannose 1 phosphate guanylyltransferase, EC 2.7.7.13
   GTP + H+ + D-Mannose 1-phosphate -> GDP-D-mannose + Diphosphate  (cytosol)
   Genes: WP_053972942.1

1 2 Propanediol Catabolism
1. Methylmalonate-semialdehyde dehydrogenase (propanol), EC 1.2.1.87
   CoA + NAD+ + Propanal <-> H+ + NADH + Propanoyl-CoA  (cytosol)

Other
1. Ammomnium proton dissociation
   H+ + Ammonia <-> Ammonium  (cytosol)
   Genes: none (spontaneous)

Biomass and maintenance functions
1. Nucleoside-triphosphatase (ATP), EC 3.6.4.9
   ATP + H2O -> ADP + H+ + Phosphate  (cytosol)
   Genes: WP_053973071.1 or WP_053973385.1 or WP_053974292.1 or WP_053975259.1
2. ATP maintenance requirement, EC 3.6.1.15, 3.6.1.3, 3.6.1.5
   ATP + H2O -> ADP + H+ + Phosphate  (cytosol)
   Genes: none (spontaneous)

Nitrite metabolism
1. NTRARz
   Nitrate + Reduced thioredoxin -> H2O + Nitrite + Oxidized thioredoxin  (cytosol)
   Genes: WP_053972859.1

Gluconeogenesis
1. Pyruvate dehydrogenase (lipoamide), EC 1.2.4.1
   H+ + Pyruvate + Lipoamide -> CO2 + S-Acetyldihydrolipoamide  (cytosol)
   Genes: WP_053975060.1
2. Pyruvate dehydrogenase (dihydrolipoamide) reversible, EC 2.3.1.12
   CoA + S-Acetyldihydrolipoamide <-> Acetyl-CoA + Dihydrolipoamide  (cytosol)

Respiration
1. Polyphosphate kinase
   ATP + Diphosphate -> ADP + Inorganic triphosphate  (cytosol)
   Genes: WP_053972826.1
2. Polyphosphate kinase
   ATP + Phosphate -> ADP + Diphosphate  (cytosol)
   Genes: WP_053972826.1

Redox Metabolism
1. Peroxidase (multiple substrates), EC 1.11.1.7
   Hydrogen peroxide + Methanol -> Formaldehyde + 2 H2O  (cytosol)
   Genes: WP_053972860.1

Vitamin B6 metabolism
1. Pyridoxine oxidase, EC 1.4.3.5
   O2 + Pyridoxine -> Hydrogen peroxide + Pyridoxal  (cytosol)
   Genes: WP_053972742.1

Pyridoxine Metabolism
1. Pyridoxal oxidase, EC 1.4.3.5
   2 Hydrogen peroxide + Pyridoxamine -> 2 H2O + Ammonium + 0.5 O2 + Pyridoxal  (cytosol)
   Genes: WP_053972742.1

Alternate Carbon source
1. Raffinose hydrolase, EC 3.2.1.26
   H2O + Raffinose -> D-Fructose + Melibiose  (periplasm)

Nucleotides
1. Sulfate adenylyltransferase, EC 2.7.7.4
   ATP + H+ + Sulfate -> Adenosine 5'-phosphosulfate + Diphosphate  (cytosol)
   Genes: WP_053974273.1 and WP_053975323.1

Glycogen and sucrose metabolism
1. Sucrose phosphate synthase, EC 2.4.1.14
   D-Fructose 6-phosphate + UDPglucose -> H+ + Sucrose 6-phosphate + UDP  (cytosol)
   Genes: WP_053972935.1
2. Sucrose-phosphate phosphatase, EC 3.1.3.24
   H2O + Sucrose 6-phosphate -> Phosphate + Sucrose  (cytosol)

Alanine, aspartate and glutamate metabolism
1. Serine-pyruvate aminotransferase, EC 2.6.1.51
   Pyruvate + L-Serine <-> L-Alanine + Hydroxypyruvate  (cytosol)
   Genes: WP_053973015.1

Sulfur metabolism
1. Sulfite reductase (NADPH2), EC 1.8.1.2
   5 H+ + 3 NADPH + Sulfite -> 3 H2O + Hydrogen sulfide + 3 NADP+  (cytosol)
   Genes: WP_053973621.1 and WP_053974274.1

Lipopolysaccharide biosynthesis
1. DTDP-4-dehydrorhamnose reductase, EC 1.1.1.133
   DTDP-L-rhamnose + NADP+ <-> DTDP-4-dehydro-6-deoxy-L-mannose + H+ + NADPH  (cytosol)
   Genes: WP_053972930.1

Cofactor and Prosthetic Group Metabolism
1. Hydrogen peroxide reductase (thioredoxin), EC 1.11.1.16
   Hydrogen peroxide + Reduced thioredoxin -> 2 H2O + Oxidized thioredoxin  (cytosol)
   Genes: (WP_015480982.1 and WP_053974669.1) or (WP_053973564.1 and WP_053974669.1) or (WP_053973871.1 and WP_053974669.1)

Tryptophan metabolism
1. Tryptophan transaminase, EC 2.6.1.27
   2-Oxoglutarate + L-Tryptophan <-> L-Glutamate + Indolepyruvate  (cytosol)
   Genes: WP_053974196.1

Aminosugar metabolism
1. UDP-N-acetyl-D-glucosamine 2-epimerase (Hydrolysis), EC 5.1.3.7
   H2O + UDP-N-acetyl-D-glucosamine -> N-Acetyl-D-mannosamine + H+ + UDP  (cytosol)
   Genes: WP_053972814.1